# Protein translocation > peroxisome > PEX19 insertion system

Organism: Amborella trichopoda
Source: MapMan bin assignment (PLAZA 5.0)

Protein translocation > peroxisome > PEX19 insertion system > chaperone component PEX19 (1):
- ATR0317G023

Protein translocation > peroxisome > PEX19 insertion system > membrane anchor component PEX3 (1):
- ATR0326G049

Protein translocation > peroxisome > PEX19 insertion system > PEX3-recruiting component PEX16 (2):
ATR0757G181, ATR0757G223

Identifier: 23.4.2
Parent bin: Protein translocation > peroxisome
Child terms with annotated genes: Protein translocation > peroxisome > PEX19 insertion system > chaperone component PEX19 (1); Protein translocation > peroxisome > PEX19 insertion system > membrane anchor component PEX3 (1); Protein translocation > peroxisome > PEX19 insertion system > PEX3-recruiting component PEX16 (2)
